Fe-Mo cofactor biosynthesis in Methanosarcina thermophila TM-1

Class: Cofactor biosynthesis. Proteins placed by automatic annotation (unreviewed entries).

Other members. Genes: MSTHT_2292 (A0A0E3KQ98)
